Anthocyanin biosynthesis - Spinacia oleracea (spinach)
KEGG pathway soe00942
Organism: Spinacia oleracea (spinach) (Eukaryotes > Plants > Eudicots > Goosefoot family)
The steps and any description are KEGG's general ones. This genome's genes are matched to them by orthology.
Class: Metabolism > Biosynthesis of other secondary metabolites

Anthocyanidins (aglycones) and anthocyanins (glycosides) are common plant pigments and belong to a structural subclass of flavonoids characterized by a 2-phenylbenzopyrylium unit. They are derived along the flavonoid modification pathways and further separated into three types, pelargonidin, cyanidin, and delphinidin, due to the different number of hydroxyl groups in the phenyl group.

Reactions
  Pelargonidin => Pelargonidin 3-O-glucoside. Pelargonidin + UDP-glucose <=> Pelargonidin 3-O-glucoside + UDP (R06534, EC 2.4.1.115). Catalysed by anthocyanidin 3-O-glucosyltransferase: 110803459.
  Cyanidin => Cyanidin 3-O-glucoside. Cyanidin + UDP-glucose <=> Cyanidin 3-O-glucoside + UDP (R06535, EC 2.4.1.115). Catalysed by anthocyanidin 3-O-glucosyltransferase: 110803459.
  Delphinidin => Delphinidin 3-O-glucoside. Delphinidin + UDP-glucose <=> Delphinidin 3-O-glucoside + UDP (R06536, EC 2.4.1.115). Catalysed by anthocyanidin 3-O-glucosyltransferase: 110803459.

Compounds on the reference map, across all species
Pelargonidin; Cyanidin; Delphinidin; Cyanidin 3-O-glucoside; Cyanidin 3-O-rutinoside; Cyanidin 3,5-O-diglucoside; Gentiodelphin; Pelargonin; Cyanidin 3-O-(6-O-p-coumaroyl)glucoside; Cyanidin 3-O-(6-O-p-coumaroyl)glucoside-5-O-glucoside; Pelargonidin 3-O-glucoside; Delphinidin 3-O-glucoside; Petunidin 3-O-glucoside; Malvidin 3-O-glucoside; Peonidin 3-O-glucoside; Pelargonidin 3-O-(6-caffeoyl-beta-D-glucoside) 5-O-beta-D-glucoside; 4'''-Demalonylsalvianin; Pelargonidin 3-O-(6-O-malonyl-beta-D-glucoside); Cyanidin 3-O-(6-O-malonyl-beta-D-glucoside); Pelargonidin 3-O-rutinoside; Pelargonidin 3-O-rutinoside 5-O-beta-D-glucoside; Cyanidin 3-O-rutinoside 5-O-beta-D-glucoside; Salvianin; Pelargonidin 3-O-3'',6''-O-dimalonylglucoside; Cyanidin 3-O-3'',6''-O-dimalonylglucoside; Delphinidin 3-O-3'',6''-O-dimalonylglucoside; Cyanidin-3-(p-coumaroyl)-rutinoside-5-glucoside; Peonidin-3-(p-coumaroyl)-rutinoside-5-glucoside; Delphinidin-3-(p-coumaroyl)-rutinoside-5-glucoside; Petunidin-3-(p-coumaroyl)-rutinoside-5-glucoside; Malvidin-3-(p-coumaroyl)-rutinoside-5-glucoside; Pelargonidin 3-O-(6-caffeoyl-beta-D-glucoside); Cyanidin 5-O-glucoside; Malonylshisonin; Delphinidin 3-O-(6''-O-malonyl)-beta-D-glucoside; Ternatin A1; Ternatin C5; Delphinidin 3-O-(6''-O-malonyl)-beta-glucoside-3'-O-beta-glucoside; Pelargonidin 3-O-sophoroside; Cyanidin 3-O-sophoroside; Delphinidin 3-O-sophoroside; Delphinidin 3,5-diglucoside; Delphinidin 3-glucoside 5-caffoyl-glucoside; Delphinidin 3,5,3'-triglucoside; Delphinidin 3-O-rutinoside; Pelargonidin 3-O-beta-D-glucoside 5-O-(6-coumaroyl-beta-D-glucoside); Cyanidin 3-O-beta-D-glucoside 5-O-(6-coumaroyl-beta-D-glucoside); Delphinidin 3-O-beta-D-glucoside 5-O-(6-coumaroyl-beta-D-glucoside); Albireodelphin; Delphinidin 3-O-(6-caffeoyl-beta-D-glucoside); Pelargonidin 3-(6-p-coumaroyl)glucoside; Cyanidin 3-(6-p-caffeoyl)glucoside; Delphinidin 3-(6-p-coumaroyl)glucoside; Pelargonidin 3-glucoside 5-caffeoylglucoside; Cyanidin 3-glucoside 5-caffeoylglucoside; Cyanidin-3-O-(6''-O-malonyl-2''-O-glucuronyl)glucoside; Cyanidin 3-O-(2-O-beta-D-glucuronosyl)-beta-D-glucoside; Cyanidin 3,7-di-O-beta-D-glucoside; Pelargonidin 3-O-beta-D-sambubioside; Cyanidin 3-O-beta-D-sambubioside; Delphinidin 3-O-beta-D-sambubioside; Pelargonidin 5-O-beta-D-glucoside 3-O-beta-D-sambubioside; Cyanidin 5-O-beta-D-glucoside 3-O-beta-D-sambubioside; Delphinidin 5-O-beta-D-glucoside 3-O-beta-D-sambubioside; Pelargonidin 3,7-di-O-beta-D-glucoside; Delphinidin 3,7-di-O-beta-D-glucoside

Related pathways
  Flavonoid biosynthesis
